Organism: Salmonella bongori serovar 66:z41:- str. SA19983605. Proteins placed by automatic annotation (unreviewed entries).

Member: thymidylate synthase (EC 2.1.1.45). Genes: thyA (LFZ56_04415, A0A248K5X4)
  dUMP + (6R)-5,10-methylene-5,6,7,8-tetrahydrofolate = 7,8-dihydrofolate + dTMP [RHEA:12104]

Pathway: dTTP biosynthesis (pyrimidine metabolism) in Salmonella bongori serovar 66:z41:- str. SA19983605.
